Pathway: Terpenoid backbone biosynthesis - Dichomitus squalens
KEGG pathway dsq00900
Organism: Dichomitus squalens (Eukaryotes > Fungi > Basidiomycetes > Agaricomycetes)
Derived from the reference map by orthology, which does not show that the pathway is active here.
Class: Metabolism > Metabolism of terpenoids and polyketides

Terpenoids, also known as isoprenoids, are a large class of natural products consisting of isoprene (C5) units. There are two biosynthetic pathways, the mevalonate pathway and the non-mevalonate pathway or the MEP/DOXP pathway, for the terpenoid building blocks: isopentenyl diphosphate (IPP) and dimethylallyl diphosphate (DMAPP). The action of prenyltransferases then generates higher-order building blocks: geranyl diphosphate (GPP), farsenyl diphosphate (FPP), and geranylgeranyl diphosphate (GGPP), which are the precursors of monoterpenoids (C10), sesquiterpenoids (C15), and diterpenoids (C20), respectively. Condensation of these building blocks gives rise to the precursors of sterols (C30) and carotenoids (C40). The MEP/DOXP pathway is absent in higher animals and fungi, but in green plants the MEP/DOXP and mevalonate pathways co-exist in separate cellular compartments. The MEP/DOXP pathway, operating in the plastids, is responsible for the formation of essential oil monoterpenes and linalyl acetate, some sesquiterpenes, diterpenes, and carotenoids and phytol. The mevalonate pathway, operating in the cytosol, gives rise to triterpenes, sterols, and most sesquiterpenes.

## C10-C20 isoprenoid biosynthesis, non-plant eukaryotes (module M00367, complete in this genome)
(1) Dimethylallyl diphosphate + Isopentenyl diphosphate => Geranyl diphosphate. Dimethylallyl diphosphate + Isopentenyl diphosphate <=> Diphosphate + Geranyl diphosphate (R01658, EC 2.5.1.1). Catalysed by farnesyl diphosphate synthase: DICSQDRAFT_141060, DICSQDRAFT_109488, DICSQDRAFT_184036, DICSQDRAFT_113606, DICSQDRAFT_140688; geranylgeranyl diphosphate synthase, type III: DICSQDRAFT_141429.
(2) Geranyl diphosphate + Isopentenyl diphosphate => trans,trans-Farnesyl diphosphate. Geranyl diphosphate + Isopentenyl diphosphate <=> Diphosphate + trans,trans-Farnesyl diphosphate (R02003, EC 2.5.1.10). Catalysed by farnesyl diphosphate synthase: DICSQDRAFT_141060, DICSQDRAFT_109488, DICSQDRAFT_184036, DICSQDRAFT_113606, DICSQDRAFT_140688; geranylgeranyl diphosphate synthase, type III: DICSQDRAFT_141429.
(3) trans,trans-Farnesyl diphosphate + Isopentenyl diphosphate => Geranylgeranyl diphosphate. trans,trans-Farnesyl diphosphate + Isopentenyl diphosphate <=> Diphosphate + Geranylgeranyl diphosphate (R02061, EC 2.5.1.29). Catalysed by geranylgeranyl diphosphate synthase, type III: DICSQDRAFT_141429.

## C5 isoprenoid biosynthesis, mevalonate pathway (module M00095, partly present)
(1) Acetyl-CoA <=> Acetoacetyl-CoA. 2 Acetyl-CoA <=> CoA + Acetoacetyl-CoA (R00238, EC 2.3.1.9). Catalysed by acetyl-CoA C-acetyltransferase: DICSQDRAFT_145972.
(2) Acetoacetyl-CoA + Acetyl-CoA => (S)-3-Hydroxy-3-methylglutaryl-CoA. (S)-3-Hydroxy-3-methylglutaryl-CoA + CoA <=> Acetyl-CoA + H2O + Acetoacetyl-CoA (R01978, EC 2.3.3.10). Catalysed by hydroxymethylglutaryl-CoA synthase: DICSQDRAFT_92577.
(3) (S)-3-Hydroxy-3-methylglutaryl-CoA => (R)-Mevalonate. (R)-Mevalonate + CoA + 2 NADP+ <=> (S)-3-Hydroxy-3-methylglutaryl-CoA + 2 NADPH + 2 H+ (R02082, EC 1.1.1.34). Catalysed by hydroxymethylglutaryl-CoA reductase (NADPH): DICSQDRAFT_102019.
(4) (R)-Mevalonate => (R)-5-Phosphomevalonate. Reaction R02245. No gene is listed for this step.
(5) (R)-5-Phosphomevalonate => (R)-5-Diphosphomevalonate. ATP + (R)-5-Phosphomevalonate <=> ADP + (R)-5-Diphosphomevalonate (R03245, EC 2.7.4.2). Catalysed by phosphomevalonate kinase: DICSQDRAFT_50463.
(6) (R)-5-Diphosphomevalonate => Isopentenyl diphosphate. ATP + (R)-5-Diphosphomevalonate <=> ADP + Orthophosphate + Isopentenyl diphosphate + CO2 (R01121, EC 4.1.1.33). Catalysed by diphosphomevalonate decarboxylase: DICSQDRAFT_94421.
(7) Isopentenyl diphosphate <=> Dimethylallyl diphosphate (R01123, EC 5.3.3.2). Catalysed by isopentenyl-diphosphate Delta-isomerase: DICSQDRAFT_130980.

## Further reactions
trans,trans-Farnesyl diphosphate => ditrans,polycis-Polyprenyl diphosphate. trans,trans-Farnesyl diphosphate + n Isopentenyl diphosphate <=> ditrans,polycis-Polyprenyl diphosphate + n Diphosphate (R05556, EC 2.5.1.87). Catalysed by ditrans,polycis-polyprenyl diphosphate synthase: DICSQDRAFT_49074; dehydrodolichyl diphosphate syntase complex subunit NUS1: DICSQDRAFT_75790.
trans,trans-Farnesyl diphosphate => all-trans-Hexaprenyl diphosphate. trans,trans-Farnesyl diphosphate + 3 Isopentenyl diphosphate <=> all-trans-Hexaprenyl diphosphate + 3 Diphosphate (R09245, EC 2.5.1.83). Catalysed by hexaprenyl diphosphate synthase: DICSQDRAFT_173926, DICSQDRAFT_176811.
trans,trans-Farnesyl diphosphate => S-Farnesyl protein. trans,trans-Farnesyl diphosphate + Protein-cysteine <=> S-Farnesyl protein + Diphosphate (R09844, EC 2.5.1.58). Catalysed by protein farnesyltransferase subunit beta: DICSQDRAFT_85477; protein farnesyltransferase/geranylgeranyltransferase type-1 subunit alpha: DICSQDRAFT_88928.
S-Farnesyl protein => Protein C-terminal S-farnesyl-L-cysteine. S-Farnesyl protein + H2O <=> Protein C-terminal S-farnesyl-L-cysteine + Peptide (R09845, EC 3.4.24.84). Catalysed by STE24 endopeptidase: DICSQDRAFT_180370; intramembrane prenyl-peptidase: DICSQDRAFT_112441.
Protein C-terminal S-farnesyl-L-cysteine => Protein C-terminal S-farnesyl-L-cysteine methyl ester. S-Adenosyl-L-methionine + Protein C-terminal S-farnesyl-L-cysteine <=> S-Adenosyl-L-homocysteine + Protein C-terminal S-farnesyl-L-cysteine methyl ester (R04496, EC 2.1.1.100). Catalysed by protein-S-isoprenylcysteine O-methyltransferase: DICSQDRAFT_147256.
Farnesylcysteine => 2-trans,6-trans-Farnesal. Farnesylcysteine + Oxygen + H2O <=> 2-trans,6-trans-Farnesal + L-Cysteine + Hydrogen peroxide (R09562, EC 1.8.3.5, 1.8.3.6). Catalysed by prenylcysteine oxidase / farnesylcysteine lyase: DICSQDRAFT_155080.
Geranylgeranyl diphosphate => all-trans-Hexaprenyl diphosphate. Geranylgeranyl diphosphate + 2 Isopentenyl diphosphate <=> all-trans-Hexaprenyl diphosphate + 2 Diphosphate (R09246, EC 2.5.1.82). Catalysed by hexaprenyl diphosphate synthase: DICSQDRAFT_173926, DICSQDRAFT_176811.

## Modules complete in this genome
C10-C20 isoprenoid biosynthesis, non-plant eukaryotes (M00367)
